Cell cycle organisation > organelle division > plastid division > peptidoglycan system > UDP-N-acetylmuramic acid formation > enzyme MurA
Davidia involucrata, MapMan bin assignment (PLAZA 5.0)

Identifier: 13.6.1.8.1.1
Parent bin: Cell cycle organisation > organelle division > plastid division > peptidoglycan system > UDP-N-acetylmuramic acid formation

Genes assigned to this bin (1):
- Dinv14981
